Protein biosynthesis > mRNA quality control > NGD No-Go Decay > Ribosome-associated Quality Control (RQC) complex > E3 ubiquitin ligase component LTN1
Coffea canephora, MapMan bin assignment (PLAZA 5.0)

Identifier: 17.3.3.2.1
Parent bin: Protein biosynthesis > mRNA quality control > NGD No-Go Decay > Ribosome-associated Quality Control (RQC) complex

Genes assigned to this bin (1):
- Cc01_g15000
